Organism: Solanum tuberosum
Source: MapMan bin assignment (Mercator4 v7, UniTato)

Genes assigned to this bin (1):
- Soltu.DM.03G025000

MapMan bin: 13 > 6 > 2 > 1
Identifier: 13.6.2.1
Parent bin: DNA damage response > base excision repair (BER) > sugar-phosphate backbone cleavage
